Lipid IV(A) biosynthesis in Trichloromonas acetexigens

Class: Glycolipid biosynthesis. Proteins placed by automatic annotation (unreviewed entries).

Sub-pathway: lipid IV(A) from (3R)-3-hydroxytetradecanoyl-[acyl-carrier-protein] and UDP-N-acetyl-alpha-D-glucosamine
Step 1 of 6: acyl-[acyl-carrier-protein]--UDP-N-acetylglucosamine O-acyltransferase (EC 2.3.1.129). Genes: lpxA (FL622_06135, A0A550JHR2)
  a (3R)-hydroxyacyl-[ACP] + UDP-N-acetyl-alpha-D-glucosamine = a UDP-3-O-[(3R)-3-hydroxyacyl]-N-acetyl-alpha-D-glucosamine + holo-[ACP] [RHEA:67812]
Step 2 of 6: UDP-3-O-acyl-N-acetylglucosamine deacetylase (EC 3.5.1.108). Genes: lpxC (FL622_10095, A0A550JDJ7)
  a UDP-3-O-[(3R)-3-hydroxyacyl]-N-acetyl-alpha-D-glucosamine + H2O = a UDP-3-O-[(3R)-3-hydroxyacyl]-alpha-D-glucosamine + acetate [RHEA:67816]
Step 6 of 6: tetraacyldisaccharide 4'-kinase (EC 2.7.1.130). Genes: lpxK (FL622_06100, A0A550JHR4)
  a lipid A disaccharide + ATP = a lipid IVA + ADP + H(+) [RHEA:67840]
